N-acetylmuramate degradation in Fodinibius roseus

Class: Amino-sugar metabolism. Proteins placed by automatic annotation (unreviewed entries).

Member: N-acetylmuramic acid 6-phosphate etherase (EC 4.2.1.126). Genes: murQ (SAMN05443144_12439, A0A1M5IRK2)
  N-acetyl-D-muramate 6-phosphate + H2O = N-acetyl-D-glucosamine 6-phosphate + (R)-lactate [RHEA:26410]
